A KEGG organism pathway
Organism: Symphalangus syndactylus (siamang) (Eukaryotes > Animals > Mammals > Primates)
Genes are placed on KEGG's reference pathway by orthology. The organism may not use every step.

Interactions and regulation (reference wiring, genes placed by orthology):
* Key: -> activation, -| inhibition, => induced expression, =| repressed expression, --- binding, -+- dissociation, ..> indirect effect, -/- lost interaction, ... state change.
* L-Glutamate -> GRIA1 group (GRIA1, GRIA2, GRIA3, GRIA4); GRM1/GRM5
* GRM1/GRM5 -> GNAQ
* GNAQ -> PLCB3 group (PLCB3, PLCB1, PLCB4, PLCB2)
* PLCB3 group -> Diacylglycerol
* Diacylglycerol -> PRKCA/PRKCB/PRKCG
* D-myo-Inositol 1,4,5-trisphosphate -> ITPR1/ITPR2/ITPR3
* Calcium cation -> PRKCA/PRKCB/PRKCG
* 2-Arachidonoylglycerol -> CNR1
* CNR1 -> GNAI2 group (GNAI2, GNAI1, GNAI3, GNAO1, GNB1, GNB2, GNB5, GNG3, GNG4, GNG7, GNG8, GNG10, GNG11, GNG12, GNG13, GNGT1, GNGT2, 129479145 [GNG5], 129479644 [GNG5])
* GNAI2 group -> KCNJ3 group (KCNJ3, KCNJ6, KCNJ9, KCNJ5); MAPK1 group (MAPK1, MAPK3, MAPK8, MAPK9, MAPK10, MAPK12, MAPK11, MAPK13, MAPK14)
* GNAI2 group -| CACNA1A/CACNA1B; ADCY1 group (ADCY1, ADCY2, ADCY3, ADCY4, ADCY5, ADCY6, ADCY7, ADCY8, ADCY9)
* Anandamide -> CNR1
* ADCY1 group -> 3',5'-Cyclic AMP
* 3',5'-Cyclic AMP -> PRKACA/PRKACG/PRKACB
* 2-Arachidonoylglycerol is linked to CNR1 (relation type not given)
* CNR1 is linked to GNAI2 group (relation type not given)
* GNAI2 group is linked to ADCY1 group (relation type not given)
* ADCY1 group is linked to 3',5'-Cyclic AMP (relation type not given)
* 3',5'-Cyclic AMP is linked to PRKACA/PRKACG/PRKACB (relation type not given)
* PRKACA/PRKACG/PRKACB -| ND1 group (ND1, ND2, ND3, ND4, ND4L, ND5, ND6, NDUFV1, NDUFV2, NDUFV3, NDUFA1, NDUFA2, NDUFA3, COXFA4L2, COXFA4, NDUFA5, NDUFA6, NDUFA7, NDUFA8, NDUFA9, NDUFA10, NDUFAB1, NDUFA11, NDUFA13, NDUFB1, NDUFB2, NDUFB3, NDUFB4, NDUFB5, NDUFB6, NDUFB7, NDUFB8, NDUFB9, NDUFB10, NDUFB11, NDUFS1, NDUFS2, NDUFS3, NDUFS4, NDUFS5, NDUFS6, NDUFS7, NDUFS8, NDUFC1, NDUFC2, 129475584 [NDUFA2], 129492593 [NDUFA3], 129478480 [NDUFA4], 129490163 [NDUFA4], 134734643 [NDUFA4], 134734817 [NDUFA4], 129457809 [NDUFA5], 129462140 [NDUFA5], 129471400 [NDUFA5], 129490354 [NDUFA5], 129482644 [NDUFB1], 129487454 [NDUFB3], 129475229 [NDUFB4], 129481075 [NDUFB4], 134735490 [NDUFB4], 129476342 [NDUFB5], 129470411 [NDUFB6], 129459945 [NDUFB10])
* Anandamide is linked to CNR1 (relation type not given)

Genes:
* MGLL (129471311): acylglycerol lipase [K01054; EC 3.1.1.23]
* PRKCA (129462898): (RefSeq) protein kinase C alpha type isoform X1 [K02677; EC 2.7.11.13]
* ND1 (9072789): NADH-ubiquinone oxidoreductase chain 1 [K03878; EC 7.1.1.2]
* ND2 (9072795): NADH-ubiquinone oxidoreductase chain 2 [K03879; EC 7.1.1.2]
* ND3 (9072794): NADH-ubiquinone oxidoreductase chain 3 [K03880; EC 7.1.1.2]
* ND4 (9072799): NADH-ubiquinone oxidoreductase chain 4 [K03881; EC 7.1.1.2]
* ND4L (9072797): NADH-ubiquinone oxidoreductase chain 4L [K03882; EC 7.1.1.2]
* ND5 (9072798): NADH-ubiquinone oxidoreductase chain 5 [K03883; EC 7.1.1.2]
* ND6 (9072800): NADH-ubiquinone oxidoreductase chain 6 [K03884; EC 7.1.1.2]
* NDUFS1 (129488325): NADH dehydrogenase (ubiquinone) Fe-S protein 1 [K03934; EC 7.1.1.2]
* NDUFS2 (134734461): NADH dehydrogenase (ubiquinone) Fe-S protein 2 [K03935; EC 7.1.1.2]
* NDUFS3 (129484144): NADH dehydrogenase (ubiquinone) Fe-S protein 3 [K03936; EC 7.1.1.2]
* NDUFS4 (129467291): NADH dehydrogenase (ubiquinone) Fe-S protein 4 [K03937]
* NDUFS5 (129469058): NADH dehydrogenase (ubiquinone) Fe-S protein 5 [K03938]
* NDUFS6 (129464509): NADH dehydrogenase (ubiquinone) Fe-S protein 6 [K03939]
* NDUFS7 (129465763): NADH dehydrogenase (ubiquinone) Fe-S protein 7 [K03940; EC 7.1.1.2]
* NDUFS8 (129478714): NADH dehydrogenase (ubiquinone) Fe-S protein 8 [K03941; EC 7.1.1.2]
* NDUFV1 (129478606): NADH dehydrogenase (ubiquinone) flavoprotein 1 [K03942; EC 7.1.1.2]
* NDUFV2 (129460486): NADH dehydrogenase (ubiquinone) flavoprotein 2 [K03943; EC 7.1.1.2]
* NDUFV3 (129483035): NADH dehydrogenase (ubiquinone) flavoprotein 3 [K03944]
* NDUFA1 (129475567): NADH dehydrogenase (ubiquinone) 1 alpha subcomplex subunit 1 [K03945]
* 129475584: NADH dehydrogenase (ubiquinone) 1 alpha subcomplex subunit 2 [K03946]
* NDUFA2 (129486290): NADH dehydrogenase (ubiquinone) 1 alpha subcomplex subunit 2 [K03946]
* NDUFA3 (129460755): NADH dehydrogenase (ubiquinone) 1 alpha subcomplex subunit 3 [K03947]
* 129492593: NADH dehydrogenase (ubiquinone) 1 alpha subcomplex subunit 3 [K03947]
* COXFA4L2 (129466041): NADH dehydrogenase (ubiquinone) 1 alpha subcomplex subunit 4 [K03948]
* 129478480: NADH dehydrogenase (ubiquinone) 1 alpha subcomplex subunit 4 [K03948]
* COXFA4 (129479456): NADH dehydrogenase (ubiquinone) 1 alpha subcomplex subunit 4 [K03948]
* 129490163: NADH dehydrogenase (ubiquinone) 1 alpha subcomplex subunit 4 [K03948]
* 134734643: NADH dehydrogenase (ubiquinone) 1 alpha subcomplex subunit 4 [K03948]
* 134734817: NADH dehydrogenase (ubiquinone) 1 alpha subcomplex subunit 4 [K03948]
* 129457809: NADH dehydrogenase (ubiquinone) 1 alpha subcomplex subunit 5 [K03949]
* 129462140: NADH dehydrogenase (ubiquinone) 1 alpha subcomplex subunit 5 [K03949]
* 129471400: NADH dehydrogenase (ubiquinone) 1 alpha subcomplex subunit 5 [K03949]
* NDUFA5 (129484955): NADH dehydrogenase (ubiquinone) 1 alpha subcomplex subunit 5 [K03949]
* 129490354: NADH dehydrogenase (ubiquinone) 1 alpha subcomplex subunit 5 [K03949]
* NDUFA6 (129468062): NADH dehydrogenase (ubiquinone) 1 alpha subcomplex subunit 6 [K03950]
* NDUFA7 (129460018): NADH dehydrogenase (ubiquinone) 1 alpha subcomplex subunit 7 [K03951]
* NDUFA8 (129478934): NADH dehydrogenase (ubiquinone) 1 alpha subcomplex subunit 8 [K03952]
* NDUFA9 (129483509): NADH dehydrogenase (ubiquinone) 1 alpha subcomplex subunit 9 [K03953]
* NDUFA10 (129488657): NADH dehydrogenase (ubiquinone) 1 alpha subcomplex subunit 10 [K03954]
* NDUFAB1 (129457522): NADH dehydrogenase (ubiquinone) 1 alpha/beta subcomplex 1, acyl-carrier protein [K03955]
* NDUFA11 (129466463): NADH dehydrogenase (ubiquinone) 1 alpha subcomplex subunit 11 [K03956]
* 129482644: NADH dehydrogenase (ubiquinone) 1 beta subcomplex subunit 1 [K03957]
* NDUFB1 (129487524): NADH dehydrogenase (ubiquinone) 1 beta subcomplex subunit 1 [K03957]
* NDUFB2 (129485089): NADH dehydrogenase (ubiquinone) 1 beta subcomplex subunit 2 [K03958]
* 129487454: NADH dehydrogenase (ubiquinone) 1 beta subcomplex subunit 3 [K03959]
* NDUFB3 (129488265): NADH dehydrogenase (ubiquinone) 1 beta subcomplex subunit 3 [K03959]
* NDUFB4 (129470996): NADH dehydrogenase (ubiquinone) 1 beta subcomplex subunit 4 [K03960]
* 129475229: NADH dehydrogenase (ubiquinone) 1 beta subcomplex subunit 4 [K03960]
* 129481075: NADH dehydrogenase (ubiquinone) 1 beta subcomplex subunit 4 [K03960]
* 134735490: NADH dehydrogenase (ubiquinone) 1 beta subcomplex subunit 4 [K03960]
* 129476342: NADH dehydrogenase (ubiquinone) 1 beta subcomplex subunit 5 [K03961]
* NDUFB5 (134733124): NADH dehydrogenase (ubiquinone) 1 beta subcomplex subunit 5 [K03961]
* 129470411: NADH dehydrogenase (ubiquinone) 1 beta subcomplex subunit 6 [K03962]
* NDUFB6 (129490295): NADH dehydrogenase (ubiquinone) 1 beta subcomplex subunit 6 [K03962]
* NDUFB7 (129459189): NADH dehydrogenase (ubiquinone) 1 beta subcomplex subunit 7 [K03963]
* NDUFB8 (129467474): NADH dehydrogenase (ubiquinone) 1 beta subcomplex subunit 8 [K03964]
* NDUFB9 (129486795): NADH dehydrogenase (ubiquinone) 1 beta subcomplex subunit 9 [K03965]
* 129459945: NADH dehydrogenase (ubiquinone) 1 beta subcomplex subunit 10 [K03966]
* NDUFB10 (129462157): NADH dehydrogenase (ubiquinone) 1 beta subcomplex subunit 10 [K03966]
* NDUFC1 (129481069): NADH dehydrogenase (ubiquinone) 1 subunit C1 [K03967]
* NDUFC2 (129484669): NADH dehydrogenase (ubiquinone) 1 subunit C2 [K03968]
* CNR1 (129470500): cannabinoid receptor 1 [K04277]
* CACNA1A (129459236): voltage-dependent calcium channel P/Q type alpha-1A [K04344]
* PRKACA (129460390): protein kinase A [K04345; EC 2.7.11.11]
* PRKACG (129490466): protein kinase A [K04345; EC 2.7.11.11]
* PRKACB (134733693): protein kinase A [K04345; EC 2.7.11.11]
* GNG12 (134734051): guanine nucleotide-binding protein G(I)/G(S)/G(O) subunit gamma-12 [K04347]
* MAPK1 (129467682): mitogen-activated protein kinase 1/3 [K04371; EC 2.7.11.24]
* MAPK3 (129492526): mitogen-activated protein kinase 1/3 [K04371; EC 2.7.11.24]
* MAPK8 (129480890): mitogen-activated protein kinase 8/9/10 (c-Jun N-terminal kinase) [K04440; EC 2.7.11.24]
* MAPK9 (129485903): mitogen-activated protein kinase 8/9/10 (c-Jun N-terminal kinase) [K04440; EC 2.7.11.24]
* MAPK10 (129492160): mitogen-activated protein kinase 8/9/10 (c-Jun N-terminal kinase) [K04440; EC 2.7.11.24]
* MAPK12 (129468569): p38 MAP kinase [K04441; EC 2.7.11.24]
* MAPK11 (129468570): p38 MAP kinase [K04441; EC 2.7.11.24]
* MAPK13 (129473645): p38 MAP kinase [K04441; EC 2.7.11.24]
* MAPK14 (129473646): p38 MAP kinase [K04441; EC 2.7.11.24]
* GNAO1 (129457763): guanine nucleotide-binding protein G(o) subunit alpha [K04534]
* GNB1 (129472317): guanine nucleotide-binding protein G(I)/G(S)/G(T) subunit beta-1 [K04536]
* GNB2 (129489668): guanine nucleotide-binding protein G(I)/G(S)/G(T) subunit beta-2 [K04537]
* GNB5 (129482781): guanine nucleotide-binding protein subunit beta-5 [K04539]
* GNG3 (129489950): guanine nucleotide-binding protein G(I)/G(S)/G(O) subunit gamma-3 [K04540]
* GNG4 (129458224): guanine nucleotide-binding protein G(I)/G(S)/G(O) subunit gamma-4 [K04541]
* 129479145: guanine nucleotide-binding protein G(I)/G(S)/G(O) subunit gamma-5 [K04542]
* 129479644: guanine nucleotide-binding protein G(I)/G(S)/G(O) subunit gamma-5 [K04542]
* GNG7 (129466550): guanine nucleotide-binding protein G(I)/G(S)/G(O) subunit gamma-7 [K04543]
* GNG8 (129459512): guanine nucleotide-binding protein G(I)/G(S)/G(O) subunit gamma-8 [K04544]
* GNG10 (129479028): guanine nucleotide-binding protein G(I)/G(S)/G(O) subunit gamma-10 [K04545]
* GNG11 (129479491): guanine nucleotide-binding protein G(I)/G(S)/G(O) subunit gamma-11 [K04546]
* GNG13 (129462349): guanine nucleotide-binding protein G(I)/G(S)/G(O) subunit gamma-13 [K04547]
* GNGT1 (129478379): guanine nucleotide-binding protein G(T) subunit gamma-T1 [K04548]
* GNGT2 (129470675): guanine nucleotide-binding protein G(I)/G(S)/G(O) subunit gamma-T2 [K04549]
* GRM1 (129474825): metabotropic glutamate receptor 1 [K04603]
* GRM5 (129484718): metabotropic glutamate receptor 5 [K04604]
* GNAI2 (129481247): guanine nucleotide-binding protein G(i) subunit alpha [K04630]
* GNAI1 (129484814): guanine nucleotide-binding protein G(i) subunit alpha [K04630]
* GNAI3 (134733802): guanine nucleotide-binding protein G(i) subunit alpha [K04630]
* GNAQ (129479294): guanine nucleotide-binding protein G(q) subunit alpha [K04634]
* CACNA1B (129478603): voltage-dependent calcium channel N type alpha-1B [K04849]
* 129483539: voltage-dependent calcium channel L type alpha-1C [K04850]
* CACNA1D (129479899): voltage-dependent calcium channel L type alpha-1D [K04851]
* CACNA1F (129475606): voltage-dependent calcium channel L type alpha-1F [K04853]
* CACNA1S (129458080): voltage-dependent calcium channel L type alpha-1S [K04857]
* ITPR1 (129471345): inositol 1,4,5-triphosphate receptor type 1 [K04958]
* ITPR2 (129483233): inositol 1,4,5-triphosphate receptor type 2 [K04959]
* ITPR3 (129473782): inositol 1,4,5-triphosphate receptor type 3 [K04960]
* KCNJ3 (129489469): potassium inwardly-rectifying channel subfamily J member 3 [K04997]
* KCNJ5 (129478432): potassium inwardly-rectifying channel subfamily J member 5 [K04999]
* KCNJ6 (129482988): potassium inwardly-rectifying channel subfamily J member 6 [K05000]
* KCNJ9 (134733966): potassium inwardly-rectifying channel subfamily J member 9 [K05002]
* GABRA2 (129464464): gamma-aminobutyric acid receptor subunit alpha [K05175]
* GABRA4 (129464837): gamma-aminobutyric acid receptor subunit alpha [K05175]
* GABRA3 (129475889): gamma-aminobutyric acid receptor subunit alpha [K05175]
* GABRA5 (129482519): gamma-aminobutyric acid receptor subunit alpha [K05175]
* GABRA1 (129486064): gamma-aminobutyric acid receptor subunit alpha [K05175]
* GABRA6 (129486066): gamma-aminobutyric acid receptor subunit alpha [K05175]
* GABRB1 (129464838): gamma-aminobutyric acid receptor subunit beta [K05181]
* GABRB3 (129482518): gamma-aminobutyric acid receptor subunit beta [K05181]
* GABRB2 (129486067): gamma-aminobutyric acid receptor subunit beta [K05181]
* GABRD (129472282): gamma-aminobutyric acid receptor subunit delta [K05184]
* GABRE (129475605): gamma-aminobutyric acid receptor subunit epsilon [K05185]
* GABRG1 (129464740): gamma-aminobutyric acid receptor subunit gamma [K05186]
* GABRG3 (129482520): gamma-aminobutyric acid receptor subunit gamma [K05186]
* GABRG2 (129486062): gamma-aminobutyric acid receptor subunit gamma [K05186]
* GABRP (129486022): gamma-aminobutyric acid receptor subunit pi [K05189]
* GABRR1 (129470642): gamma-aminobutyric acid receptor subunit rho [K05190]
* GABRR2 (129470653): gamma-aminobutyric acid receptor subunit rho [K05190]
* GABRR3 (129471256): gamma-aminobutyric acid receptor subunit rho [K05190]
* GABRQ (129475648): gamma-aminobutyric acid receptor subunit theta [K05192]
* GRIA1 (129486127): glutamate receptor 1 [K05197]
* GRIA2 (129481173): glutamate receptor 2 [K05198]
* GRIA3 (129476451): glutamate receptor 3 [K05199]
* GRIA4 (129479587): glutamate receptor 4 [K05200]
* PLCB3 (129460108): (RefSeq) 1-phosphatidylinositol 4,5-bisphosphate phosphodiesterase beta-3 isoform X1 [K05858; EC 3.1.4.11]
* PLCB1 (129474256): (RefSeq) 1-phosphatidylinositol 4,5-bisphosphate phosphodiesterase beta-1 isoform X1 [K05858; EC 3.1.4.11]
* PLCB4 (129474865): (RefSeq) 1-phosphatidylinositol 4,5-bisphosphate phosphodiesterase beta-4 isoform X1 [K05858; EC 3.1.4.11]
* PLCB2 (129482631): (RefSeq) 1-phosphatidylinositol 4,5-bisphosphate phosphodiesterase beta-2 isoform X1 [K05858; EC 3.1.4.11]
* ADCY1 (129489943): adenylate cyclase 1 [K08041; EC 4.6.1.1]
* ADCY2 (129464955): adenylate cyclase 2 [K08042; EC 4.6.1.1]
* ADCY3 (129468529): adenylate cyclase 3 [K08043; EC 4.6.1.1]
* ADCY4 (129489292): adenylate cyclase 4 [K08044; EC 4.6.1.1]
* ADCY5 (129471707): adenylate cyclase 5 [K08045; EC 4.6.1.1]
* ADCY6 (129491141): adenylate cyclase 6 [K08046; EC 4.6.1.1]
* ADCY7 (129492521): adenylate cyclase 7 [K08047; EC 4.6.1.1]
* ADCY8 (129486826): adenylate cyclase 8 [K08048; EC 4.6.1.1]
* ADCY9 (129462674): adenylate cyclase 9 [K08049; EC 4.6.1.1]
* NDUFB11 (129475055): NADH dehydrogenase (ubiquinone) 1 beta subcomplex subunit 11 [K11351]
* NDUFA13 (129459159): NADH dehydrogenase (ubiquinone) 1 alpha subcomplex subunit 13 [K11353]
* PTGS2 (129458621): prostaglandin-endoperoxide synthase 2 [K11987; EC 1.14.99.1]
* SLC17A7 (129459932): MFS transporter, ACS family, solute carrier family 17 (sodium-dependent inorganic phosphate cotransporter), member 6/7/8 [K12302]
* SLC17A8 (129459987): MFS transporter, ACS family, solute carrier family 17 (sodium-dependent inorganic phosphate cotransporter), member 6/7/8 [K12302]
* SLC17A6 (129484318): MFS transporter, ACS family, solute carrier family 17 (sodium-dependent inorganic phosphate cotransporter), member 6/7/8 [K12302]
* ABHD6 (129479582): abhydrolase domain-containing protein 6 [K13700; EC 3.1.1.23]
* DAGLA (129484700): sn1-specific diacylglycerol lipase [K13806; EC 3.1.1.116]
* DAGLB (129489558): sn1-specific diacylglycerol lipase [K13806; EC 3.1.1.116]
* SLC32A1 (129474841): solute carrier family 32 (vesicular inhibitory amino acid transporter) [K15015]
* RIMS1 (129469616): (RefSeq) regulating synaptic membrane exocytosis protein 1 isoform X1 [K15291]
* PRKCB (129457513): classical protein kinase C beta type [K19662; EC 2.7.11.13]
* PRKCG (129460671): classical protein kinase C gamma type [K19663; EC 2.7.11.13]

This pathway is Retrograde endocannabinoid signaling - Symphalangus syndactylus (siamang).
KEGG pathway ssyn04723
Class: Organismal Systems > Nervous system
